Pathway: Arginine and proline metabolism - Babylonia areolata (ivory shell)
KEGG pathway barl00330
Organism: Babylonia areolata (ivory shell) (Eukaryotes > Animals > other Protostomes > Mollusks)
Projected from a reference pathway through KEGG orthologs, so not all of it need apply to this organism.
Only part of this genome's gene assignments is listed here.
Class: Metabolism > Amino acid metabolism

Proline metabolism (module M00972, complete in this genome):
Step 1: L-Ornithine <=> L-Glutamate 5-semialdehyde. L-Ornithine + 2-Oxoglutarate <=> L-Glutamate 5-semialdehyde + L-Glutamate (R00667, EC 2.6.1.13). Catalysed by ornithine--oxo-acid transaminase: 143293638.
Step 2: L-Glutamate 5-semialdehyde <=> (S)-1-Pyrroline-5-carboxylate. L-Glutamate 5-semialdehyde <=> (S)-1-Pyrroline-5-carboxylate + H2O (R03314). Non-enzymatic.
Step 3: (S)-1-Pyrroline-5-carboxylate <=> L-Proline. L-Proline + NAD+ <=> (S)-1-Pyrroline-5-carboxylate + NADH + H+ (R01248, EC 1.5.1.2). Catalysed by pyrroline-5-carboxylate reductase: 143291151. Alternatively: L-Proline + NADP+ <=> (S)-1-Pyrroline-5-carboxylate + NADPH + H+ (R01251, EC 1.5.1.2). Catalysed by pyrroline-5-carboxylate reductase: 143291151.
Step 4: L-Proline => (S)-1-Pyrroline-5-carboxylate. L-Proline + Quinone <=> (S)-1-Pyrroline-5-carboxylate + Hydroquinone (R01253, EC 1.5.5.2). Catalysed by proline dehydrogenase: 143288419.

Polyamine biosynthesis, arginine => ornithine => putrescine (module M00134, complete in this genome):
Step 1: L-Arginine => L-Ornithine. L-Arginine + H2O <=> L-Ornithine + Urea (R00551, EC 3.5.3.1). Catalysed by arginase: 143296167.
Step 2: L-Ornithine => Putrescine. L-Ornithine <=> Putrescine + CO2 (R00670, EC 4.1.1.17). Catalysed by ornithine decarboxylase: 143279735.

Further reactions:
N4-Acetylaminobutanal => 4-Acetamidobutanoate. N4-Acetylaminobutanal + NAD+ + H2O <=> 4-Acetamidobutanoate + NADH + H+ (R05050, EC 1.2.1.3). Catalysed by aldehyde dehydrogenase family 9 member A1: 143275282; aldehyde dehydrogenase family 7 member A1: 143281954.
L-Arginine => L-Arginine phosphate. ATP + L-Arginine <=> ADP + L-Arginine phosphate (R00554, EC 2.7.3.3). Catalysed by arginine kinase: 143298253.
L-Arginine => N(omega)-Hydroxyarginine. L-Arginine + Oxygen + NADPH + H+ <=> N(omega)-Hydroxyarginine + NADP+ + H2O (R00558, EC 1.14.13.39). Catalysed by nitric-oxide synthase, brain: 143275071.
N(omega)-Hydroxyarginine => Nitric oxide. NADPH + 2 N(omega)-Hydroxyarginine + 2 Oxygen + H+ <=> NADP+ + 2 Nitric oxide + 2 L-Citrulline + 2 H2O (R00111, EC 1.14.13.39). Catalysed by nitric-oxide synthase, brain: 143275071.
4-Aminobutanoate <=> Homocarnosine. ATP + L-Histidine + 4-Aminobutanoate <=> ADP + Orthophosphate + Homocarnosine (R01991, EC 6.3.2.11). Catalysed by carnosine synthase: 143288713.
4-Aminobutanoate => Homocarnosine. Homocarnosine + H2O <=> 4-Aminobutanoate + L-Histidine (R01992, EC 3.4.13.18). Catalysed by cytosolic nonspecific dipeptidase: 143286804.
L-Arginine <=> Octopine. Octopine + NAD+ + H2O <=> L-Arginine + Pyruvate + NADH + H+ (R00562, EC 1.5.1.11). Catalysed by D-octopine dehydrogenase: 143276945, 143276946, 143279971.
Putrescine => 4-Aminobutyraldehyde. Putrescine + Oxygen + H2O <=> 4-Aminobutyraldehyde + Ammonia + Hydrogen peroxide (R01151, EC 1.4.3.22). Catalysed by diamine oxidase: 143282041, 143282254, 143282435, 143282532, 143284637, 143291616, 143297182.
4-Aminobutyraldehyde => 4-Aminobutanoate. 4-Aminobutyraldehyde + NADP+ + H2O <=> 4-Aminobutanoate + NADPH + H+ (R01986, EC 1.2.1.3). Catalysed by aldehyde dehydrogenase family 9 member A1: 143275282; aldehyde dehydrogenase family 7 member A1: 143281954.
4-Aminobutyraldehyde => 4-Aminobutanoate. 4-Aminobutyraldehyde + NAD+ + H2O <=> 4-Aminobutanoate + NADH + H+ (R02549, EC 1.2.1.3). Catalysed by aldehyde dehydrogenase family 9 member A1: 143275282; aldehyde dehydrogenase family 7 member A1: 143281954.
Putrescine => N-Acetylputrescine. Acetyl-CoA + Putrescine <=> CoA + N-Acetylputrescine (R01154, EC 2.3.1.57). Catalysed by diamine N-acetyltransferase: 143275428, 143289846.
S-Adenosylmethioninamine + Spermidine => Spermine. S-Adenosylmethioninamine + Spermidine <=> 5'-Methylthioadenosine + Spermine (R02869, EC 2.5.1.22). Catalysed by spermine synthase: 143277950.
Spermine => Spermidine. Spermine + Oxygen + H2O <=> Spermidine + 3-Aminopropanal + Hydrogen peroxide (R09076, EC 1.5.3.16, 1.5.3.17). Catalysed by spermine oxidase: 143297246; polyamine oxidase: 143291255.
Spermidine => Putrescine. Spermidine + Oxygen + H2O <=> Putrescine + 3-Aminopropanal + Hydrogen peroxide (R09077, EC 1.5.3.17). Catalysed by polyamine oxidase: 143291255.
L-1-Pyrroline-3-hydroxy-5-carboxylate => Hydroxyproline. Hydroxyproline + NAD+ <=> L-1-Pyrroline-3-hydroxy-5-carboxylate + NADH + H+ (R03291, EC 1.5.1.2). Catalysed by pyrroline-5-carboxylate reductase: 143291151.
L-1-Pyrroline-3-hydroxy-5-carboxylate => Hydroxyproline. Hydroxyproline + NADP+ <=> L-1-Pyrroline-3-hydroxy-5-carboxylate + NADPH + H+ (R03293, EC 1.5.1.2). Catalysed by pyrroline-5-carboxylate reductase: 143291151.
L-erythro-4-Hydroxyglutamate => (4R)-4-Hydroxy-2-oxoglutarate. L-erythro-4-Hydroxyglutamate + 2-Oxoglutarate <=> (4R)-4-Hydroxy-2-oxoglutarate + L-Glutamate (R05052, EC 2.6.1.1). Catalysed by aspartate aminotransferase, cytoplasmic: 143293711; aspartate aminotransferase, mitochondrial: 143286049.
(4R)-4-Hydroxy-2-oxoglutarate => Glyoxylate + Pyruvate. (4R)-4-Hydroxy-2-oxoglutarate <=> Pyruvate + Glyoxylate (R00471, EC 4.1.3.16). Catalysed by 4-hydroxy-2-oxoglutarate aldolase: 143276025.
D-Proline => 1-Pyrroline-2-carboxylate. D-Proline + Oxygen <=> 1-Pyrroline-2-carboxylate + Hydrogen peroxide (R02894, EC 1.4.3.3). Catalysed by D-amino-acid oxidase: 143279845.
Peptide => L-Proline. Peptide + H2O <=> L-Proline + Peptide (R00135, EC 3.4.11.5). Catalysed by proline iminopeptidase: 143279393.

Modules complete in this genome:
Polyamine biosynthesis, arginine => ornithine => putrescine (M00134)
Proline metabolism (M00972)
